Pathway: Terpenoid backbone biosynthesis - Kaistella daneshvariae
KEGG pathway kda00900
Organism: Kaistella daneshvariae (Prokaryotes > Bacteria > Bacteroidota > Kaistella)
Genes are placed on KEGG's reference pathway by orthology. The organism may not use every step.
Class: Metabolism > Metabolism of terpenoids and polyketides

Terpenoids, also known as isoprenoids, are a large class of natural products consisting of isoprene (C5) units. There are two biosynthetic pathways, the mevalonate pathway and the non-mevalonate pathway or the MEP/DOXP pathway, for the terpenoid building blocks: isopentenyl diphosphate (IPP) and dimethylallyl diphosphate (DMAPP). The action of prenyltransferases then generates higher-order building blocks: geranyl diphosphate (GPP), farsenyl diphosphate (FPP), and geranylgeranyl diphosphate (GGPP), which are the precursors of monoterpenoids (C10), sesquiterpenoids (C15), and diterpenoids (C20), respectively. Condensation of these building blocks gives rise to the precursors of sterols (C30) and carotenoids (C40). The MEP/DOXP pathway is absent in higher animals and fungi, but in green plants the MEP/DOXP and mevalonate pathways co-exist in separate cellular compartments. The MEP/DOXP pathway, operating in the plastids, is responsible for the formation of essential oil monoterpenes and linalyl acetate, some sesquiterpenes, diterpenes, and carotenoids and phytol. The mevalonate pathway, operating in the cytosol, gives rise to triterpenes, sterols, and most sesquiterpenes.

C10-C20 isoprenoid biosynthesis, bacteria (module M00364, complete in this genome)
1) Dimethylallyl diphosphate + Isopentenyl diphosphate => Geranyl diphosphate. Dimethylallyl diphosphate + Isopentenyl diphosphate <=> Diphosphate + Geranyl diphosphate (R01658, EC 2.5.1.1). Catalysed by geranylgeranyl diphosphate synthase, type II: EIB71_00740.
2) Geranyl diphosphate + Isopentenyl diphosphate => trans,trans-Farnesyl diphosphate. Geranyl diphosphate + Isopentenyl diphosphate <=> Diphosphate + trans,trans-Farnesyl diphosphate (R02003, EC 2.5.1.10). Catalysed by geranylgeranyl diphosphate synthase, type II: EIB71_00740.
3) trans,trans-Farnesyl diphosphate + Isopentenyl diphosphate => Geranylgeranyl diphosphate. trans,trans-Farnesyl diphosphate + Isopentenyl diphosphate <=> Diphosphate + Geranylgeranyl diphosphate (R02061, EC 2.5.1.29). Catalysed by geranylgeranyl diphosphate synthase, type II: EIB71_00740.

C5 isoprenoid biosynthesis, mevalonate pathway (module M00095, partly present)
1) Acetyl-CoA <=> Acetoacetyl-CoA. 2 Acetyl-CoA <=> CoA + Acetoacetyl-CoA (R00238, EC 2.3.1.9). Catalysed by acetyl-CoA C-acetyltransferase: EIB71_11150.
2) Acetoacetyl-CoA + Acetyl-CoA => (S)-3-Hydroxy-3-methylglutaryl-CoA. Reaction R01978. No gene is listed for this step.
3) (S)-3-Hydroxy-3-methylglutaryl-CoA => (R)-Mevalonate. Reaction R02082. No gene is listed for this step.
4) (R)-Mevalonate => (R)-5-Phosphomevalonate. ATP + (R)-Mevalonate <=> ADP + (R)-5-Phosphomevalonate (R02245, EC 2.7.1.36). Catalysed by mevalonate kinase: EIB71_11140.
5) (R)-5-Phosphomevalonate => (R)-5-Diphosphomevalonate. Reaction R03245. No gene is listed for this step.
6) (R)-5-Diphosphomevalonate => Isopentenyl diphosphate. ATP + (R)-5-Diphosphomevalonate <=> ADP + Orthophosphate + Isopentenyl diphosphate + CO2 (R01121, EC 4.1.1.33). Catalysed by diphosphomevalonate decarboxylase: EIB71_02015.
7) Isopentenyl diphosphate <=> Dimethylallyl diphosphate (R01123, EC 5.3.3.2). Catalysed by isopentenyl-diphosphate Delta-isomerase: EIB71_01215.

Further reactions
(S)-3-Hydroxy-3-methylglutaryl-CoA <=> (R)-Mevalonate. (R)-Mevalonate + CoA + 2 NAD+ <=> (S)-3-Hydroxy-3-methylglutaryl-CoA + 2 NADH + 2 H+ (R02081, EC 1.1.1.88). Catalysed by hydroxymethylglutaryl-CoA reductase: EIB71_06010.
trans,trans-Farnesyl diphosphate => di-trans,poly-cis-Undecaprenyl diphosphate. trans,trans-Farnesyl diphosphate + 8 Isopentenyl diphosphate <=> di-trans,poly-cis-Undecaprenyl diphosphate + 8 Diphosphate (R06447, EC 2.5.1.31). Catalysed by undecaprenyl diphosphate synthase: uppS (EIB71_05690).
trans,trans-Farnesyl diphosphate => all-trans-Octaprenyl diphosphate. trans,trans-Farnesyl diphosphate + 5 Isopentenyl diphosphate <=> all-trans-Octaprenyl diphosphate + 5 Diphosphate (R09248, EC 2.5.1.90). Catalysed by octaprenyl-diphosphate synthase: EIB71_10655.

Compounds on the reference map, across all species
Pyruvate; Acetyl-CoA; D-Glyceraldehyde 3-phosphate; Isopentenyl diphosphate; Dimethylallyl diphosphate; Acetoacetyl-CoA; Geranyl diphosphate; Geranylgeranyl diphosphate; (S)-3-Hydroxy-3-methylglutaryl-CoA; (R)-Mevalonate; trans,trans-Farnesyl diphosphate; (R)-5-Phosphomevalonate; (2E,6E)-Farnesol; (R)-5-Diphosphomevalonate; all-trans-Hexaprenyl diphosphate; cis-1,4-Polyisoprene; 2-trans,6-trans-Farnesal; all-trans-Nonaprenyl diphosphate; all-trans-Octaprenyl diphosphate; all-trans-Heptaprenyl diphosphate; Protein C-terminal S-farnesyl-L-cysteine; di-trans,poly-cis-Undecaprenyl diphosphate; Protein C-terminal S-farnesyl-L-cysteine methyl ester; Phytyl diphosphate; ditrans,polycis-Polyprenyl diphosphate; Polyprenol; 2-C-Methyl-D-erythritol 4-phosphate; 4-(Cytidine 5'-diphospho)-2-C-methyl-D-erythritol; 2-Phospho-4-(cytidine 5'-diphospho)-2-C-methyl-D-erythritol; 1-Deoxy-D-xylulose 5-phosphate; 2-C-Methyl-D-erythritol 2,4-cyclodiphosphate; 1-Hydroxy-2-methyl-2-butenyl 4-diphosphate; Isoprene; 2-cis,6-trans-Farnesyl diphosphate; all-trans-Decaprenyl diphosphate; trans,octacis-Decaprenyl diphosphate; Farnesylcysteine; 2-cis,6-cis-Farnesyl diphosphate; tritrans,heptacis-Undecaprenyl diphosphate; trans,polycis-Polyprenyl diphosphate; S-Farnesyl protein; trans,trans-Farnesyl phosphate; Isopentenyl phosphate; (R)-Mevalonate 3-phosphate; (R)-Mevalonate 3,5-bisphosphate; trans-Anhydromevalonate 5-phosphate

Modules complete in this genome
C10-C20 isoprenoid biosynthesis, bacteria (M00364)

Related pathways
Glycolysis / Gluconeogenesis; Steroid biosynthesis; Ubiquinone and other terpenoid-quinone biosynthesis; Cysteine and methionine metabolism; Carotenoid biosynthesis
